Organism: Dasyornis broadbenti. Proteins placed by automatic annotation (unreviewed entries).

Sub-pathway: xanthine from guanine
Step 1 of 1: guanine deaminase (EC 3.5.4.3). Genes: Gda (DASBRO_R02776, A0A7K6HMA9)
  guanine + H2O + H(+) = xanthine + NH4(+) [RHEA:14665]

Pathway: guanine degradation (purine metabolism) in Dasyornis broadbenti.
